Organism: Pseudidiomarina insulisalsae. Proteins placed by automatic annotation (unreviewed entries).

Member: enoyl-[acyl-carrier-protein] reductase (NADH) (EC 1.3.1.9); trans-2-enoyl-CoA reductase (NAD(+)) (EC 1.3.1.44). Genes: fabV (CWI71_05900, A0A432YLR1)
  a 2,3-saturated acyl-[ACP] + NAD(+) = a (2E)-enoyl-[ACP] + NADH + H(+) [RHEA:10240]
  a 2,3-saturated acyl-CoA + NAD(+) = a (2E)-enoyl-CoA + NADH + H(+) [RHEA:18177]
Member: beta-ketoacyl-[acyl-carrier-protein] synthase III (EC 2.3.1.180). Genes: fabH (CWI71_08730, A0A432YEX6), fabH (CWI71_08120, A0A432YHF0)
  malonyl-[ACP] + acetyl-CoA + H(+) = 3-oxobutanoyl-[ACP] + CO2 + CoA [RHEA:12080]
Member: 3-hydroxyacyl-[acyl-carrier-protein] dehydratase (EC 4.2.1.59); trans-2-decenoyl-[acyl-carrier-protein] isomerase (EC 5.3.3.14). Genes: fabA (CWI71_07845, A0A432YH65)
  a (3R)-hydroxyacyl-[ACP] = a (2E)-enoyl-[ACP] + H2O [RHEA:13097]
  (3R)-hydroxydecanoyl-[ACP] = (2E)-decenoyl-[ACP] + H2O [RHEA:41860]
  (2E)-decenoyl-[ACP] = (3Z)-decenoyl-[ACP] [RHEA:23568]
Member: 3-oxoacyl-[acyl-carrier-protein] reductase (EC 1.1.1.100). Genes: fabG (CWI71_08110, A0A432YHD2)
  a (3R)-hydroxyacyl-[ACP] + NADP(+) = a 3-oxoacyl-[ACP] + NADPH + H(+) [RHEA:17397]
Member: beta-ketoacyl-[acyl-carrier-protein] synthase I (EC 2.3.1.41). Genes: CWI71_06095 (A0A432YLV8)
  a fatty acyl-[ACP] + malonyl-[ACP] + H(+) = a 3-oxoacyl-[ACP] + holo-[ACP] + CO2 [RHEA:22836]
  (3Z)-decenoyl-[ACP] + malonyl-[ACP] + H(+) = 3-oxo-(5Z)-dodecenoyl-[ACP] + holo-[ACP] + CO2 [RHEA:54940]
Other members. Genes: acpP (CWI71_08105, A0A432YHH1), CWI71_00065 (A0A432YQ30)

Pathway: fatty acid biosynthesis (lipid metabolism) in Pseudidiomarina insulisalsae.
